L-lysine biosynthesis via DAP pathway in Colletotrichum incanum

Class: Amino-acid biosynthesis. Proteins placed by automatic annotation (unreviewed entries).

Sub-pathway: (S)-tetrahydrodipicolinate from L-aspartate
Step 2 of 4: aspartate-semialdehyde dehydrogenase (EC 1.2.1.11). Genes: CI238_09816 (A0A167BA96)
  L-aspartate 4-semialdehyde + phosphate + NADP(+) = 4-phospho-L-aspartate + NADPH + H(+) [RHEA:24284]
